One subsystem of AGORA2 Achromobacter xylosoxidans NCTC10807, a genome-scale metabolic model of Achromobacter xylosoxidans NCTC10807, version 2.01: 13 reactions and 13 genes.

1. 3,4-Dihydroxy-2-butanone-4-phosphate synthase, EC 4.1.99.12
   D-ribulose 5-phosphate(2-) => 3,4-dihydroxy-2-butanone 4-phosphate + Formate + H+  (cytosol)
   Genes: Achromobacter_xylosoxidans_NCTC10807__.RAST.CDS.5405 and (Achromobacter_xylosoxidans_NCTC10807__.RAST.CDS.5405 or Achromobacter_xylosoxidans_NCTC10807__.RAST.CDS.61)

2. riboflavin synthase, EC 2.5.1.9
   4-(1-D-Ribitylamino)-5-aminouracil + 3,4-dihydroxy-2-butanone 4-phosphate => 6,7-Dimethyl-8-(1-D-ribityl)lumazine + 2 H2O + phosphate  (cytosol)
   Genes: Achromobacter_xylosoxidans_NCTC10807__.RAST.CDS.5404

3. riboflavin synthase, EC 2.5.1.9
   2 6,7-Dimethyl-8-(1-D-ribityl)lumazine => 4-(1-D-Ribitylamino)-5-aminouracil + Riboflavin  (cytosol)
   Genes: Achromobacter_xylosoxidans_NCTC10807__.RAST.CDS.2351

4. Riboflavin Kinase, EC 2.7.1.26
   ATP + Riboflavin => ADP + FMN + H+  (cytosol)
   Genes: Achromobacter_xylosoxidans_NCTC10807__.RAST.CDS.3939 and Achromobacter_xylosoxidans_NCTC10807__.RAST.CDS.3939

5. FMN Adenylyltransferase, EC 2.7.7.2
   ATP + FMN + H+ => FAD + Diphosphate  (cytosol)
   Genes: Achromobacter_xylosoxidans_NCTC10807__.RAST.CDS.3939 and Achromobacter_xylosoxidans_NCTC10807__.RAST.CDS.3939

6. FMN reductase, EC 1.5.1.29
   FMN + H+ + NADH => Reduced FMN + NAD+  (cytosol)
   Genes: Achromobacter_xylosoxidans_NCTC10807__.RAST.CDS.3417 or Achromobacter_xylosoxidans_NCTC10807__.RAST.CDS.330

7. Ferroxidase, EC 1.16.3.1
   4 Fe2+ + 4 H+ + O2 => 4 Fe3+ + 2 H2O  (cytosol)
   Genes: Achromobacter_xylosoxidans_NCTC10807__.RAST.CDS.3135 or Achromobacter_xylosoxidans_NCTC10807__.RAST.CDS.2749

8. GTP cyclohydrolase II, EC 3.5.4.25
   GTP + 3 H2O => 2,5-Diamino-6-hydroxy-4-(5-phosphoribosylamino)-pyrimidine + Formate + 2 H+ + Diphosphate  (cytosol)
   Genes: Achromobacter_xylosoxidans_NCTC10807__.RAST.CDS.5405

9. diaminohydroxyphosphoribosylaminopyrimidine deaminase, EC 3.5.4.26
   2,5-Diamino-6-hydroxy-4-(5-phosphoribosylamino)-pyrimidine + H2O + H+ => 5-Amino-6-(5-phosphoribosylamino)uracil + Ammonium  (cytosol)
   Genes: Achromobacter_xylosoxidans_NCTC10807__.RAST.CDS.694 and Achromobacter_xylosoxidans_NCTC10807__.RAST.CDS.694

10. 5-amino-6-(5-phosphoribosylamino)uracil reductase, EC 1.1.1.193
   5-Amino-6-(5-phosphoribosylamino)uracil + H+ + NADPH => 5-Amino-6-(5-phosphoribitylamino)uracil + NADP+  (cytosol)
   Genes: Achromobacter_xylosoxidans_NCTC10807__.RAST.CDS.694

11. pyrimidine phosphatase, EC 3.1.3.-
   5-Amino-6-(5-phosphoribitylamino)uracil + H2O => 4-(1-D-Ribitylamino)-5-aminouracil + phosphate  (cytosol)

12. GTP diphosphokinase, EC 2.7.6.5
   ATP + GTP => AMP + Guanosine 3-diphosphate 5-triphosphate + H+  (cytosol)
   Genes: Achromobacter_xylosoxidans_NCTC10807__.RAST.CDS.1440 or Achromobacter_xylosoxidans_NCTC10807__.RAST.CDS.2706

13. 5-Nucleotidase (dTMP), EC 3.1.3.35, 3.1.3.5, 3.1.3.89
   H2O + NMN => phosphate + N-Ribosylnicotinamide  (cytosol)
   Genes: Achromobacter_xylosoxidans_NCTC10807__.RAST.CDS.289

Genes: Achromobacter_xylosoxidans_NCTC10807__.RAST.CDS.694, Achromobacter_xylosoxidans_NCTC10807__.RAST.CDS.5405, Achromobacter_xylosoxidans_NCTC10807__.RAST.CDS.61, Achromobacter_xylosoxidans_NCTC10807__.RAST.CDS.3135, Achromobacter_xylosoxidans_NCTC10807__.RAST.CDS.2749, Achromobacter_xylosoxidans_NCTC10807__.RAST.CDS.3939, Achromobacter_xylosoxidans_NCTC10807__.RAST.CDS.3417, Achromobacter_xylosoxidans_NCTC10807__.RAST.CDS.330, Achromobacter_xylosoxidans_NCTC10807__.RAST.CDS.1440, Achromobacter_xylosoxidans_NCTC10807__.RAST.CDS.2706, Achromobacter_xylosoxidans_NCTC10807__.RAST.CDS.289, Achromobacter_xylosoxidans_NCTC10807__.RAST.CDS.5404, Achromobacter_xylosoxidans_NCTC10807__.RAST.CDS.2351

Subsystem: Vitamin B2 metabolism